AGORA2 Veillonella parvula ACS 068 V Sch12: ROS detoxification
Organism: Veillonella parvula ACS 068 V Sch12
3 reactions and 5 genes.

1. Superoxide Dismutase (SPODM), EC 1.15.1.1
   2 H+ + 2 superoxide => Hydrogen peroxide + O2  (cytosol)
   Genes: HMPREF9323_RS06875
   KEGG R00275; MetaNetX MNXR104498

2. hydrogen peroxide reductase (thioredoxin) (THIORDXi), EC 1.11.1.7
   Hydrogen peroxide + Reduced thioredoxin => 2 H2O + Oxidized thioredoxin  (cytosol)
   Genes: HMPREF9323_RS09760 or HMPREF9323_RS03085
   MetaNetX MNXR84323

3. Hydrogen-Peroxide:Hydrogen-Peroxide Oxidoreductase Ec:1.11.1.6 (r0010)
   2 Hydrogen peroxide => 2 H2O + O2  (cytosol)
   Genes: (WP_004694575.1 or HMPREF9323_RS06735) or (HMPREF9323_RS06735 or WP_004694575.1)
   MetaNetX MNXR1045

Genes: HMPREF9323_RS06875, HMPREF9323_RS09760, HMPREF9323_RS03085, WP_004694575.1, HMPREF9323_RS06735